A KEGG organism pathway
Organism: Pseudomonas silesiensis (Prokaryotes > Bacteria > other Gammaproteobacteria > Pseudomonas)
Derived from the reference map by orthology, which does not show that the pathway is active here.

Genes:
* PMA3_22135: peptidylprolyl isomerase [K03767; EC 5.2.1.8]

This pathway is Viral life cycle - HIV-1 - Pseudomonas silesiensis.
KEGG pathway psil03250
Class: Genetic Information Processing > Information processing in viruses
